Ligand: C3
Organism: Bos taurus
Protein name: Complement C3

Receptors in cell-cell communication lists:
1. C3AR1: listed by ConnectomeDB2025; inferred from the human pair; PMID 11342658, 20527893
2. C5AR2: listed by ConnectomeDB2025; inferred from the human pair; PMID 11773063
3. CR2: listed by ConnectomeDB2025; inferred from the human pair; PMID 19164292, 30566277
4. ITGAM: listed by ConnectomeDB2025; inferred from the human pair; PMID 4062888
5. ITGAX: listed by ConnectomeDB2025; inferred from the human pair; PMID 4062888
6. ITGB2 (Integrin beta-2): listed by ConnectomeDB2025; inferred from the human pair; PMID 4062888
7. LRP1: listed by ConnectomeDB2025; inferred from the human pair; PMID 10608878
8. NRP1: listed by ConnectomeDB2025; inferred from the human pair; PMID 31572401